Organism: Solanum lycopersicum
Source: TomatoCyc table of 20230103 (computationally predicted pathway/genome database)

Steps:
1. H2O + L-arginine => urea + L-ornithine (EC 3.5.3.1)
   enzyme: arginase, encoded by ARG2, ARG1, Solyc01g091160.4, Solyc01g091170.3
2. L-ornithine + H+ => putrescine + CO2 (EC 4.1.1.17)
   enzyme: ornithine decarboxylase, encoded by odc, Solyc03g098300.1, Solyc03g098310.1, Solyc04g082030.1, Solyc12g162530.1
3. N-methyl-Δ1-pyrrolinium cation + 2 malonyl-CoA + H2O + H+ => 4-(1-methyl-2-pyrrolidinyl)-3-oxobutanoate + 2 coenzyme A + 2 CO2 (EC 2.3.1.-)
   no enzyme is linked to this step in the database
4. 4-(1-methyl-2-pyrrolidinyl)-3-oxobutanoate + dioxygen + a reduced [NADPH-hemoprotein reductase] + H+ => tropinone + CO2 + an oxidized [NADPH-hemoprotein reductase] + 2 H2O (EC 1.14.13.-)
   no enzyme is linked to this step in the database
5. NADPH + tropinone + H+ <=> NADP+ + tropine (EC 1.1.1.206)
   enzyme: tropinone reductase, encoded by Solyc04g054950.3, Solyc09g011130.1, Solyc09g011140.4, Solyc10g086620.2
6. tropine + (R)-3-(phenyl)lactate glucoside => littorine + D-glucopyranose (EC 2.3.1.185)
   no enzyme is linked to this step in the database
7. littorine => (S)-atropinium
   enzyme: littorine mutase, encoded by Solyc06g035723.1, Solyc06g035760.5
8. (S)-atropinium + 2-oxoglutarate + dioxygen => (6S)-hydroxyhyoscyamine + succinate + CO2 (EC 1.14.11.11)
   enzyme: hyoscyamine 6β-hydroxylase, encoded by Solyc02g068315.1, Solyc02g070080.5, Solyc06g073580.5, Solyc06g083910.3, Solyc07g043420.3, Solyc09g066320.3, Solyc10g018170.1, Solyc10g018180.1, Solyc10g018190.2, Solyc11g010400.3, Solyc11g010410.2, Solyc11g072200.2
9. (6S)-hydroxyhyoscyamine + 2-oxoglutarate + dioxygen => H+ + scopolamine + succinate + CO2 + H2O (EC 1.14.20.13)
   no enzyme is linked to this step in the database
10. 3-(4-hydroxyphenyl)pyruvate + L-phenylalanine <=> L-tyrosine + 3-phenyl-2-oxopropanoate (EC 2.6.1.57)
   enzyme: x aminotransferase, encoded by Solyc10g008200.4
11. 3-phenyl-2-oxopropanoate + NADH + H+ => (R)-phenyllactate + NAD+ (EC 1.1.1.110)
   no enzyme is linked to this step in the database
12. UDP-α-D-glucose + (R)-phenyllactate => (R)-3-(phenyl)lactate glucoside + UDP (EC 2.4.1.-)
   no enzyme is linked to this step in the database
13. 4-(1-methyl-2-pyrrolidinyl)-3-oxobutanoate + H+ => hygrine + CO2
   no enzyme is linked to this step in the database
   follows step 3
14. S-adenosyl-L-methionine + putrescine => H+ + S-adenosyl-L-homocysteine + N-methylputrescine (EC 2.1.1.53)
   enzyme: putrescine N-methyltransferase, encoded by Solyc06g053510.3, Solyc08g014310.3
15. N-methylputrescine + H2O + dioxygen => N-methylaminobutanal + ammonium + hydrogen peroxide (EC 1.4.3.22)
   no enzyme is linked to this step in the database
16. N-methylaminobutanal => N-methyl-Δ1-pyrrolinium cation + H2O (spontaneous)

Genes (27): ARG2, ARG1, ODC, Solyc03g098300, Solyc03g098310, Solyc12g162530, Solyc04g054950, Solyc09g011130, Solyc09g011140, Solyc10g086620, Solyc06g035723, Solyc06g035760, Solyc02g068315, Solyc02g070080, Solyc06g073580, Solyc06g083910, gad2, Solyc09g066320, Solyc10g018170, Solyc10g018180, Solyc10g018190, Solyc11g010400, Solyc11g010410, Solyc11g072200, Solyc10g008200, pmt, Solyc08g014310

Pathway name: superpathway of hyoscyamine (atropine) and scopolamine biosynthesis

Identifier: PWY-7341
Pathway class: Tropane Alkaloid Biosynthesis
Sub-pathways: putrescine biosynthesis III; tropane alkaloids biosynthesis; 1-methylpyrrolinium biosynthesis
Linked pathways: tropinone -> calystegine biosynthesis
Expected taxonomic range: Solanaceae
Expected taxonomic range: Solanaceae
References: PMID 16653065, 10635114, 2033047, 12193016, 8415746

Summary (from the reference record of this pathway):
Tropane alkaloids are found mostly in solanaceae. They include medicinal alkaloids hyoscyamine and scopolamine that act on mammalian nervous systems. The alkaloids have very complex structures. No total chemical synthesis is commercially feasible as of today. The commercial sources of the alkaloids are plants in the genera of Duboisia, Scopolia and Datura. Scopolamine and L-hyoscyamine originate from the polyamine putrescine. Through two enzymatic steps this compound is converted to the N-methyl-Δ1-pyrrolinium cation. Depending on the species, this cation can be the precursor for a number of alkaloids, including nicotine, cocaine, and the two beneficial compounds described in this superpathway. The biosynthetic sequence from the central intermediate N-methyl-delta1-pyrrolium cation to scopolamine is not completely clear. Hygrin is thought to be converted to tropinone via unknown step(s). There are two tropinone reductases which catalyze the stereo-specific reduction of tropinone and give rise to separate alkaloid groups [PMID 16653065]. The medicinal alkaloids hyoscyamine and scopolamine are derived from tropine, a product of tropinone reductase I (TR-I). Calystegines, non-medicinal nortropane alkaloids, are derived from pseudotropine, a product of tropinone reductase II (TR-II). Tropine then condenses with phenylalanine derived tropic acid to form littorine [PMID 12193016], which was shown a direct precursor of hyoscyamine. Hyoscyamine is converted to scopolamine via 6-hydroxyhyoscyamine. Enzymes catalyzing different steps of scopolamine biosynthesis, specifically, the tropinone reductase and hyoscyamine 6-hydroxylase, were detected in different cell types of tropane alkaloid accumulating plant roots. It suggests that the pathway intermediates are transported crossing different cell types [PMID 10635114].
